Arginine and proline metabolism in Lactobacillus ruminis ERR2221355
Subsystem of AGORA2 Lactobacillus ruminis ERR2221355, a genome-scale metabolic model of Lactobacillus ruminis ERR2221355, version 2.01. It holds 15 reactions and 12 genes.
Reactions are grouped by the subsystem they have in other AGORA2 strains.

1. 5-deoxyadenosine nuclosidase (5DOAN)
   5-Deoxyadenosine + H2O → 5-deoxyribose + Adenine  (cytoplasm)

2. acetylornithine transaminase (ACOTA), EC 2.6.1.11
   N(2)-acetyl-L-ornithine + 2-Oxoglutarate ⇌ 2-acetamido-5-oxopentanoate + L-glutamate  (cytoplasm)
   Genes: ERR2221355.contigs.RAST.CDS.191

3. glutamate 5-kinase (GLU5K), EC 2.7.2.11
   ATP + L-glutamate → ADP + L-Glutamate 5-phosphate  (cytoplasm)
   Genes: ERR2221355.contigs.RAST.CDS.797

4. Glutamate-5-semialdehyde dehydrogenase, reversible (G5SDr), EC 1.2.1.41
   L-Glutamate 5-phosphate + H+ + NADPH ⇌ L-Glutamate 5-semialdehyde + NADP+ + phosphate  (cytoplasm)
   Genes: ERR2221355.contigs.RAST.CDS.798

5. ornithine transacetylase (ORNTAC), EC 2.3.1.35
   N(2)-acetyl-L-ornithine + L-glutamate ⇌ N-acetyl-L-glutamate(2-) + Ornithine  (cytoplasm)
   Genes: ERR2221355.contigs.RAST.CDS.193

6. acetylglutamate kinase (ACGK), EC 2.7.2.8
   N-acetyl-L-glutamate(2-) + ATP → N-acetyl-L-gamma-glutamyl phosphate(3-) + ADP  (cytoplasm)
   Genes: ERR2221355.contigs.RAST.CDS.192

7. Adenosylmethionine Decarboxylase (ADMDC), EC 4.1.1.50
   S-Adenosyl-L-methionine + H+ → S-Adenosylmethioninamine + CO2  (cytoplasm)

8. amidase (AMID), EC 3.5.1.4
   4-Guanidinobutanamide + H2O → 4-Guanidinobutanoate + Ammonium  (cytoplasm)
   Genes: ERR2221355.contigs.RAST.CDS.1460

9. amidase (AMID2), EC 3.5.1.4
   H2O + 2-Phenylacetamide → Ammonium + phenylacetate  (cytoplasm)
   Genes: ERR2221355.contigs.RAST.CDS.1460

10. amidase (AMID4), EC 3.5.1.4
   Acetamide + H2O → Acetate + Ammonium  (cytoplasm)
   Genes: ERR2221355.contigs.RAST.CDS.1460

11. amidase (AMID5), EC 3.5.1.4
   Acrylamide + H2O → acrylate + Ammonium  (cytoplasm)
   Genes: ERR2221355.contigs.RAST.CDS.1460

12. L-Erythro-4-Hydroxyglutamate:2-Oxoglutarate Aminotransferase (EHGLAT), EC 2.6.1.1
   2-Oxoglutarate + erythro-4-hydroxy-L-glutamate(1-) → 4-hydroxy-2-oxoglutarate(2-) + L-glutamate  (cytoplasm)
   Genes: ERR2221355.contigs.RAST.CDS.1845 or ERR2221355.contigs.RAST.CDS.2144 or ERR2221355.contigs.RAST.CDS.608 or ERR2221355.contigs.RAST.CDS.2116

13. methylthioadenosine nucleosidase (MTAN), EC 3.2.2.16
   5-Methylthioadenosine + H2O → 5-Methylthio-D-ribose + Adenine  (cytoplasm)
   Genes: ERR2221355.contigs.RAST.CDS.2001 and ERR2221355.contigs.RAST.CDS.2001

14. L-ProlineNADP+ 5-oxidoreductase (P5CRyr), EC 1.5.1.2
   NADP+ + L-proline ⇌ 1-Pyrroline-5-carboxylate + 2 H+ + NADPH  (cytoplasm)
   Genes: ERR2221355.contigs.RAST.CDS.901

15. L-ProlineNAD+ 5-Oxidoreductase (PRO1x), EC 1.5.1.2, 1.5.99.8
   NAD+ + L-proline → 1-Pyrroline-5-carboxylate + 2 H+ + NADH  (cytoplasm)
   Genes: ERR2221355.contigs.RAST.CDS.901